A KEGG organism pathway
Organism: Helicoverpa zea (corn earworm) (Eukaryotes > Animals > Insects > Lepidoptera)
Projected from a reference pathway through KEGG orthologs, so not all of it need apply to this organism.

Interactions and regulation (reference wiring, genes placed by orthology):
  Key: -> activation, -| inhibition, => induced expression, =| repressed expression, --- binding, -+- dissociation, ..> indirect effect, -/- lost interaction, ... state change.
  124637915 [AMFR] -> the complex of RpL40 group (RpL40, RpS27A, 124629484 [RP-L40e], 124629485 [RP-L40e], 124636830 [UBB_C], 124637118 [UBB_C]) + Marf group (Marf, Miro, Tom70, 124638559 [FKBP8]) (ubiquitination)
  Smurf -> the complex of RpL40 group + Marf group (ubiquitination)
  124641854 [MARCH5] -> the complex of RpL40 group + Marf group (ubiquitination)
  the complex of 124635822 [TOM40]/124642774 [TOM40] + Tom70 + 124643056 [TOM20]/124643176 [TOM20] -> 124630871 [SIAH1]/124632873 [SIAH1]/124635044 [SIAH1]; ari-1; Atg6
  ari-1 -> the complex of RpL40 group + Marf group (ubiquitination)
  124630871 [SIAH1]/124632873 [SIAH1]/124635044 [SIAH1] -> the complex of RpL40 group + Marf group (ubiquitination)
  Mul1 -> the complex of RpL40 group + Marf group (ubiquitination)
  IKKepsilon -> 124629428 [SQSTM1] (phosphorylation)
  124629428 [SQSTM1] --- Atg8/124640963 [MAP1LC]
  Usp30 -| Marf group
  Marf group --- 124629428 [SQSTM1]
  Marf --- Opa1
  CkIIalpha/CkIIbeta -| 124636182 [FUNDC1]/124641657 [FUNDC1] (phosphorylation)
  124636182 [FUNDC1]/124641657 [FUNDC1] --- Atg8/124640963 [MAP1LC]
  Src64B -| 124636182 [FUNDC1]/124641657 [FUNDC1] (phosphorylation)
  Pgam5 -| 124636182 [FUNDC1]/124641657 [FUNDC1] (dephosphorylation)
  BNIP3 --- Atg8/124640963 [MAP1LC]
  124641050 [EIF2AK3] -> eIF2alpha (phosphorylation)
  eIF2alpha -> crc
  Ras85D/Ras64B/124637397 [MRAS] -> 124640194 [HIF1A] (indirect effect)
  124640194 [HIF1A] => BNIP3
  bsk -> Jra (phosphorylation)
  124638559 [FKBP8] --- Atg8/124640963 [MAP1LC]
  Mul1 --- Atg8/124640963 [MAP1LC]
  124643654 [SAM50]/124643757 [SAM50] --- Atg8/124640963 [MAP1LC]
  Phb2 --- Atg8/124640963 [MAP1LC]
  124636765 [MTX]/124643569 [MTX] --- Atg8/124640963 [MAP1LC]
  Rabex-5 -> Rab5
  the complex of Mon1 + Ccz1 -> Rab7
  Fis1 -> Tbc1d15-17
  Tbc1d15-17 -> Rab7

Genes:
  124646243: activating molecule in BECN1-regulated autophagy protein 1A-like isoform X1 [K17985]
  124635822: mitochondrial import receptor subunit TOM40 homolog [K11518]
  124642774: mitochondrial import receptor subunit TOM40 homolog 1-like [K11518]
  124643056: mitochondrial import receptor subunit TOM20 homolog [K17770]
  124643176: mitochondrial import receptor subunit TOM20 homolog [K17770]
  Tom70 (124629588): mitochondrial import receptor subunit TOM70 [K17768]
  124641854: E3 ubiquitin-protein ligase MARCHF5-like [K10660; EC 2.3.2.27]
  Smurf (124633194): E3 ubiquitin-protein ligase SMURF2 [K04678; EC 2.3.2.26]
  124637915: E3 ubiquitin-protein ligase AMFR-like isoform X1 [K10636; EC 2.3.2.36]
  Mul1 (124631290): mitochondrial E3 ubiquitin protein ligase 1 [K15688; EC 2.3.2.27]
  124630871: E3 ubiquitin-protein ligase SIAH1A-like [K04506; EC 2.3.2.27]
  124632873: E3 ubiquitin-protein ligase siah-1-like [K04506; EC 2.3.2.27]
  124635044: putative E3 ubiquitin-protein ligase SINAT1 isoform X1 [K04506; EC 2.3.2.27]
  ari-1 (124636855): E3 ubiquitin-protein ligase ariadne-1 [K11968; EC 2.3.2.31]
  Marf (124631016): transmembrane GTPase Marf [K06030; EC 3.6.5.-]
  Miro (124631344): mitochondrial Rho GTPase isoform X1 [K07870; EC 3.6.5.-]
  124629484: ubiquitin-60S ribosomal protein L40-like isoform X1 [K02927]
  124629485: ubiquitin isoform X1 [K02927]
  RpL40 (124629486): ubiquitin-60S ribosomal protein L40 [K02927]
  RpS27A (124633969): ubiquitin-40S ribosomal protein S27a [K02977]
  124636830: polyubiquitin-C [K08770]
  124637118: polyubiquitin-C-like [K08770]
  124629428: protein ref(2)P-like isoform X1 [K14381]
  IKKepsilon (124637926): inhibitor of nuclear factor kappa-B kinase subunit epsilon [K05410; EC 2.7.11.10]
  Atg8 (124635319): gamma-aminobutyric acid receptor-associated protein [K08341]
  124640963: uncharacterized protein LOC124640963 [K10435]
  Atg6 (124643079): beclin-1-like protein [K08334]
  Usp8 (124640655): ubiquitin carboxyl-terminal hydrolase 8 isoform X1 [K11839; EC 3.4.19.12]
  Usp30 (124637672): ubiquitin carboxyl-terminal hydrolase 30 homolog [K11851; EC 3.4.19.12]
  Pgam5 (124639312): serine/threonine-protein phosphatase Pgam5, mitochondrial isoform X1 [K15637; EC 3.1.3.16]
  CkIIalpha (124630543): casein kinase II subunit alpha [K03097; EC 2.7.11.1]
  CkIIbeta (124636872): casein kinase II subunit beta [K03115]
  Src64B (124634981): tyrosine-protein kinase Src64B isoform X1 [K05704; EC 2.7.10.2]
  124636182: FUN14 domain-containing protein 1-like isoform X1 [K17986]
  124641657: FUN14 domain-containing protein 2-like [K17986]
  BNIP3 (124644451): BCL2/adenovirus E1B 19 kDa protein-interacting protein 3 isoform X1 [K15464]
  124638559: peptidyl-prolyl cis-trans isomerase FKBP8-like isoform X1 [K09574; EC 5.2.1.8]
  124643654: sorting and assembly machinery component 50 homolog B-like [K07277]
  124643757: sorting and assembly machinery component 50 homolog A-like isoform X1 [K07277]
  Phb2 (124636579): prohibitin-2 [K17081]
  124636765: metaxin-1 isoform X1 [K17776]
  124643569: metaxin-2 isoform X1 [K17776]
  124641050: eukaryotic translation initiation factor 2-alpha kinase-like [K08860; EC 2.7.11.1]
  eIF2alpha (124641535): eukaryotic translation initiation factor 2 subunit 1 [K03237]
  crc (124635254): activating transcription factor of chaperone isoform X1 [K04374]
  bsk (124638744): stress-activated protein kinase JNK isoform X1 [K04440; EC 2.7.11.24]
  Jra (124638169): transcription factor JunD [K04448]
  Ras85D (124637035): LOW QUALITY PROTEIN: GTPase HRas-like [K07827]
  124637397: ras-related protein M-Ras-like isoform X1 [K07831]
  Ras64B (124640663): ras-like protein 2 [K07830]
  124640194: hypoxia-inducible factor 1-alpha-like isoform X1 [K08268]
  foxo (124631652): forkhead box protein O isoform X1 [K09408]
  Rabex-5 (124630869): rab5 GDP/GTP exchange factor isoform X1 [K20131]
  Rab5 (124646049): ras-related protein Rab-5B [K07888]
  Mon1 (124642284): protein SAND isoform X1 [K20195]
  Ccz1 (124637451): vacuolar fusion protein CCZ1 homolog isoform X1 [K27045]
  Rab7 (124639835): ras-related protein Rab-7a [K07897; EC 3.6.5.2]
  Tbc1d15-17 (124629575): TBC1 domain family member 15 isoform X1 [K20168]
  Fis1 (124645928): mitochondrial fission 1 protein isoform X1 [K17969]
  Atg9 (124645144): autophagy-related protein 9A [K17907]
  Opa1 (124642931): dynamin-like 120 kDa protein, mitochondrial isoform X1 [K17079; EC 3.6.5.5]
  TER94 (124638021): transitional endoplasmic reticulum ATPase TER94 [K13525]

This pathway is Mitophagy - animal - Helicoverpa zea (corn earworm).
KEGG pathway hze04137
Class: Cellular Processes > Transport and catabolism
